A KEGG organism pathway
Organism: Borreliella bissettii (Prokaryotes > Bacteria > Spirochaetota > Borreliella)
Genes are placed on KEGG's reference pathway by orthology. The organism may not use every step.
Only part of this genome's gene assignments is listed here.

Interactions and regulation (reference wiring, genes placed by orthology)
Key: -> activation, -| inhibition, => induced expression, =| repressed expression, --- binding, -+- dissociation, ..> indirect effect, -/- lost interaction, ... state change.
Orthophosphate is linked to the complex of pstB + pstA + pstC (relation type not given)
Spermidine/Putrescine is linked to BbiDN127_0653 [potA] (relation type not given)
Lipopolysaccharide is linked to the complex of lptB + BbiDN127_0823 [lptF] (relation type not given)
Betaine/Choline/L-Proline is linked to the complex of BbiDN127_0144 [proV] + BbiDN127_0143 [proW] (relation type not given)
Oligopeptide is linked to the complex of BbiDN127_0331 [oppD] + oppB (relation type not given)
Adenosine/Inosine/Uridine is linked to the complex of BbiDN127_0377 [bmpA] + BbiDN127_0688 [nupA] (relation type not given)

Genes
BbiDN127_0144: ABC transporter family protein [K02000; EC 7.6.2.9]
BbiDN127_0143: binding--dependent transport system inner membrane component family protein [K02001]
pstB (BbiDN127_0218): phosphate ABC transporter, ATP-binding protein [K02036; EC 7.3.2.1]
pstC (BbiDN127_0216): phosphate transport system permease protein [K02037]
pstA (BbiDN127_0217): phosphate transport system permease protein [K02038]
lptB (BbiDN127_0472): lipopolysaccharide export system ATP-binding protein lptB [K06861; EC 7.5.2.5]
BbiDN127_0823: conserved hypothetical protein [K07091]
BbiDN127_0377: basic membrane family protein [K07335]
BbiDN127_0653: polyamine ABC transporter, ATP-binding family protein [K11072; EC 7.6.2.11]
oppB (BbiDN127_0329): oligopeptide transport system permease protein [K15581]
BbiDN127_0331: ABC transporter family protein [K15583]
BbiDN127_0688: ABC transporter family protein [K23537]

The pathway described above: ABC transporters - Borreliella bissettii
KEGG pathway bbs02010
Class: Environmental Information Processing > Membrane transport
